ABC transporters - Cytobacillus sp. BC1816
KEGG pathway cyx02010
Organism: Cytobacillus sp. BC1816 (Prokaryotes > Bacteria > Bacilli > Cytobacillus)
Projected from a reference pathway through KEGG orthologs, so not all of it need apply to this organism.
Only part of this genome's gene assignments is listed here.
Class: Environmental Information Processing > Membrane transport

[Interactions and regulation (reference wiring, genes placed by orthology)]
- Orthophosphoric monoester is linked to phnC (relation type not given).

[Genes]
- phnC (ACR42H_12230): phosphonate transport system ATP-binding protein [K02041; EC 7.3.2.2]
- phnC (ACR42H_16485): phosphonate transport system ATP-binding protein [K02041; EC 7.3.2.2]
